EMBL GEMs Micromonospora yangpuensis DSM 45577: PHAs Metabolism
Organism: Micromonospora yangpuensis DSM 45577
8 reactions and 1 gene.
The model file names no subsystems; reactions are grouped by the subsystem or pathway that their identifiers have in BiGG, VMH, KEGG or MetaCyc, so a group may be only a fragment of its pathway.

reaction | equation | compartment | EC | gene rule | PMID
3 Hydroxyacyl ACPCoA Transacylase | (R)-3-Hydroxydodecanoyl-[acyl-carrier protein] + CoA ⇌ Acyl carrier protein + (R)-3-Hydroxydodecanoyl-CoA | cytosol | - | - | -
3 Hydroxyacyl ACPCoA Transacylase | (R)-3-Hydroxytetradecanoyl-[acyl-carrier protein] + CoA ⇌ Acyl carrier protein + (R)-3-hydroxytetradecanoyl-coa | cytosol | - | - | -
3 Hydroxyacyl ACPCoA Transacylase | (R)-3-Hydroxyhexanoyl-[acyl-carrier protein] + CoA ⇌ Acyl carrier protein + (R)-Hydroxyhexanoyl-CoA | cytosol | - | - | -
3 Hydroxyacyl ACPCoA Transacylase | (R)-3-Hydroxyoctanoyl-[acyl-carrier protein] + CoA ⇌ Acyl carrier protein + (R)-Hydroxyoctanoyl-CoA | cytosol | - | - | -
3R  3 Hydroxyacyl CoANADP oxidoreductase | 3-Oxooctanoyl-CoA + H+ + NADPH ⇌ NADP+ + (R)-Hydroxyoctanoyl-CoA | cytosol | 1.1.1.36 | WP_091443090.1 | -
3R  3 Hydroxyacyl CoANADP oxidoreductase | 3-Oxohexanoyl-CoA + H+ + NADPH ⇌ NADP+ + (R)-Hydroxyhexanoyl-CoA | cytosol | 1.1.1.36 | WP_091443090.1 | -
3R  3 Hydroxyacyl CoANADP oxidoreductase | 3-Oxotetradecanoyl-CoA + H+ + NADPH ⇌ NADP+ + (R)-3-hydroxytetradecanoyl-coa | cytosol | 1.1.1.36 | WP_091443090.1 | -
R  Hydroxyacyl CoANADP oxidoreductase | 3-Oxododecanoyl-CoA + H+ + NADPH ⇌ NADP+ + (R)-3-Hydroxydodecanoyl-CoA | cytosol | - | WP_091443090.1 | -